Fructose and mannose metabolism in Erysipelotrichaceae bacterium 6 1 45
Subsystem of AGORA2 Erysipelotrichaceae bacterium 6 1 45, a genome-scale metabolic model of Erysipelotrichaceae bacterium 6 1 45, version 2.01. It holds 10 reactions and 33 genes.

reaction | equation | compartment | EC | gene rule | PMID
FBA2: D-Fructose 1-Phosphate D-Glyceraldehyde-3-Phosphate-Lyase | D-Fructose 1-phosphate <-> Dihydroxyacetone phosphate + D-Glyceraldehyde | cytosol | 4.1.2.13 | HMPREF0981_RS15965 or HMPREF0981_RS15555 or HMPREF0981_RS01670 or HMPREF0981_RS02305 or HMPREF0981_RS14040 or HMPREF0981_RS05590 or HMPREF0981_RS21645 or HMPREF0981_RS01675 or HMPREF0981_RS06435 or HMPREF0981_RS17750 or HMPREF0981_RS00505 or HMPREF0981_RS15910 | -
RMPA: Rhamnulose-1-phosphate aldolase | L-Rhamnulose 1-phosphate <-> Dihydroxyacetone phosphate + (S)-lactaldehyde | cytosol | 4.1.2.19 | HMPREF0981_RS13935 or HMPREF0981_RS22695 | -
M1PD: mannitol-1-phosphate 5-dehydrogenase | D-Mannitol 1-phosphate + NAD+ <-> D-Fructose 6-phosphate + H+ + NADH | cytosol | 1.1.1.17 | HMPREF0981_RS10080 or HMPREF0981_RS15520 or HMPREF0981_RS15635 or HMPREF0981_RS15525 or HMPREF0981_RS01840 | -
MAN6PI: Mannose-6-Phosphate Isomerase | D-Mannose 6-phosphate <-> D-Fructose 6-phosphate | cytosol | 5.3.1.8 | (HMPREF0981_RS10175 or HMPREF0981_RS06445 or HMPREF0981_RS17010 or HMPREF0981_RS01860 or HMPREF0981_RS17790 or HMPREF0981_RS16870) or HMPREF0981_RS16930 | -
SBTPD: sorbitol-6-phosphate dehydrogenase | NAD+ + D-Sorbitol 6-phosphate <-> D-Fructose 6-phosphate + H+ + NADH | cytosol | 1.1.1.140 | HMPREF0981_RS15150 | -
MANA4: Alpha-galactosidase (EC 3.2.1.22) | H2O + mannotriose (beta-1,4) <-> D-Galactose + Melibiose | cytosol | 3.2.1.22 | HMPREF0981_RS05390 | -
PMANM: Phosphomannomutase | D-Mannose 1-phosphate <-> D-Mannose 6-phosphate | cytosol | 5.4.2.8 | HMPREF0981_RS03690 | -
SBTD_D2: D-Sorbitol Dehydrogenase (D-Fructose Producing) | NAD+ + D-glucitol -> D-Fructose + H+ + NADH | cytosol | 1.1.1.14, 1.1.1.15 | HMPREF0981_RS00465 or HMPREF0981_RS00500 | -
HEX7: Hexokinase (D-Fructose:ATP) | ATP + D-Fructose -> ADP + D-Fructose 6-phosphate + H+ | cytosol | 2.7.1.1, 2.7.1.4 | HMPREF0981_RS18225 | -
SRBL1PR: L-sorbose 1-phosphate reductase | NADPH + L-Sorbose 1-phosphate <-> NADP+ + D-Sorbitol 6-phosphate | cytosol | 1.1.1.- | HMPREF0981_RS18155 | -

Genes: HMPREF0981_RS15965, HMPREF0981_RS15555, HMPREF0981_RS01670, HMPREF0981_RS02305, HMPREF0981_RS14040, HMPREF0981_RS05590, HMPREF0981_RS21645, HMPREF0981_RS01675, HMPREF0981_RS06435, HMPREF0981_RS17750, HMPREF0981_RS00505, HMPREF0981_RS15910, HMPREF0981_RS18225, HMPREF0981_RS10080, HMPREF0981_RS15520, HMPREF0981_RS15635, HMPREF0981_RS15525, HMPREF0981_RS01840, HMPREF0981_RS10175, HMPREF0981_RS06445, HMPREF0981_RS17010, HMPREF0981_RS01860, HMPREF0981_RS17790, HMPREF0981_RS16870, HMPREF0981_RS16930, HMPREF0981_RS05390, HMPREF0981_RS03690, HMPREF0981_RS13935, HMPREF0981_RS22695, HMPREF0981_RS00465, HMPREF0981_RS00500, HMPREF0981_RS15150, HMPREF0981_RS18155